MapMan bin: Protein biosynthesis > translation initiation > pre-initiation complex (PIC) > eIF3 mRNA-to-PIC binding complex > eIF3g component
Species: Galdieria sulphuraria
Database: MapMan bin assignment (Mercator4 X4, Ensembl Plants 39)
Identifier: 17.3.1.6.7
Parent bin: Protein biosynthesis > translation initiation > pre-initiation complex (PIC) > eIF3 mRNA-to-PIC binding complex

Genes assigned to this bin (1):
- Gasu_59670 (translation initiation factor eIF-3 subunit 4)
